Organism: Leucobacter denitrificans. Proteins placed by automatic annotation (unreviewed entries).

Sub-pathway: N-formimidoyl-L-glutamate from L-histidine
Step 1 of 3: histidine ammonia-lyase (EC 4.3.1.3). Genes: hutH (H9L06_03850, A0A7G9S6I8)
  L-histidine = trans-urocanate + NH4(+) [RHEA:21232]
Step 2 of 3: urocanate hydratase (EC 4.2.1.49). Genes: hutU (H9L06_03835, A0A7G9S6I5)
  4-imidazolone-5-propanoate = trans-urocanate + H2O [RHEA:13101]
Step 3 of 3: imidazolonepropionase (EC 3.5.2.7). Genes: hutI (H9L06_03840, A0A7G9S6I6)
  4-imidazolone-5-propanoate + H2O = N-formimidoyl-L-glutamate [RHEA:23660]

Pathway: L-histidine degradation into L-glutamate (amino-acid degradation) in Leucobacter denitrificans.
